Organism: [Pantoea] beijingensis. Proteins placed by automatic annotation (unreviewed entries).

Sub-pathway: D-glycerate from galactarate
Step 1 of 3: galactarate dehydratase (EC 4.2.1.42). Genes: garD (ED28_12135, A0A443ICB4)
  galactarate = 5-dehydro-4-deoxy-D-glucarate + H2O [RHEA:16005]
Step 2 of 3: 2-dehydro-3-deoxyglucarate aldolase (EC 4.1.2.20). Genes: garL (ED28_12150, A0A443ID49)
  5-dehydro-4-deoxy-D-glucarate = 2-hydroxy-3-oxopropanoate + pyruvate [RHEA:27726]
  2-dehydro-3-deoxy-D-glucarate = 2-hydroxy-3-oxopropanoate + pyruvate [RHEA:10268]
  D-glyceraldehyde + pyruvate = 2-dehydro-3-deoxy-L-galactonate [RHEA:80055]
Step 3 of 3: 2-hydroxy-3-oxopropionate reductase (EC 1.1.1.60). Genes: garR (ED28_12155, A0A443IC44)
  (R)-glycerate + NAD(+) = 2-hydroxy-3-oxopropanoate + NADH + H(+) [RHEA:18845]
  (R)-glycerate + NADP(+) = 2-hydroxy-3-oxopropanoate + NADPH + H(+) [RHEA:18841]

Pathway: galactarate degradation (carbohydrate acid metabolism) in [Pantoea] beijingensis.
